Organism: Nitrospira defluvii. Proteins placed by automatic annotation (unreviewed entries).

Member: preQ1 synthase (EC 1.7.1.13). Genes: queF (NIDE0820, D8PBH8)
  7-aminomethyl-7-carbaguanine + 2 NADP(+) = 7-cyano-7-carbaguanine + 2 NADPH + 3 H(+) [RHEA:13409]
Member: tRNA-guanosine(34) preQ1 transglycosylase (EC 2.4.2.29). Genes: tgt (NIDE3289, D8PI91)
  7-aminomethyl-7-carbaguanine + guanosine(34) in tRNA = 7-aminomethyl-7-carbaguanosine(34) in tRNA + guanine [RHEA:24104]
Member: S-adenosylmethionine:tRNA ribosyltransferase-isomerase (EC 2.4.99.17). Genes: queA (NIDE1010, D8PC12)
  7-aminomethyl-7-carbaguanosine(34) in tRNA + S-adenosyl-L-methionine = epoxyqueuosine(34) in tRNA + adenine + L-methionine + 2 H(+) [RHEA:32155]
Member: epoxyqueuosine reductase (EC 1.17.99.6). Genes: yjeS (NIDE1121, D8PCC1)
  epoxyqueuosine(34) in tRNA + AH2 = queuosine(34) in tRNA + A + H2O [RHEA:32159]

Pathway: tRNA-queuosine biosynthesis (trna modification) in Nitrospira defluvii.
